5-phospho-alpha-D-ribose 1-diphosphate biosynthesis in Kazachstania africana CBS 2517

Class: Metabolic intermediate biosynthesis. Proteins placed by automatic annotation (unreviewed entries).

Sub-pathway: 5-phospho-alpha-D-ribose 1-diphosphate from D-ribose 5-phosphate (route I)
Step 1 of 1: ribose-phosphate diphosphokinase (EC 2.7.6.1). Genes: KAFR0A02000 (KAFR_0A02000, H2AMN8), KAFR0C01010 (KAFR_0C01010, H2ARU6), KAFR0G03350 (KAFR_0G03350, H2AYB7), KAFR0K01820 (KAFR_0K01820, H2B1N6), KAFR0L01740 (KAFR_0L01740, H2B2D4)
  D-ribose 5-phosphate + ATP = 5-phospho-alpha-D-ribose 1-diphosphate + AMP + H(+) [RHEA:15609]
